L-arginine degradation via AST pathway in Gallaecimonas xiamenensis 3-C-1

Class: Amino-acid degradation. Proteins placed by automatic annotation (unreviewed entries).

Sub-pathway: L-glutamate and succinate from L-arginine
Step 2 of 5: N-succinylarginine dihydrolase (EC 3.5.3.23). Genes: astB (B3C1_08096, K2JLF0)
  N(2)-succinyl-L-arginine + 2 H2O + 2 H(+) = N(2)-succinyl-L-ornithine + 2 NH4(+) + CO2 [RHEA:19533]
Step 4 of 5: succinylglutamate-semialdehyde dehydrogenase (EC 1.2.1.71). Genes: astD (B3C1_02865, K2JRJ6)
  N-succinyl-L-glutamate 5-semialdehyde + NAD(+) + H2O = N-succinyl-L-glutamate + NADH + 2 H(+) [RHEA:10812]
Step 5 of 5: succinylglutamate desuccinylase (EC 3.5.1.96). Genes: astE (B3C1_00760, K2J4H9)
  N-succinyl-L-glutamate + H2O = L-glutamate + succinate [RHEA:15169]
